Pentose phosphate pathway in Altererythrobacter xiamenensis

Class: Carbohydrate degradation. Proteins placed by automatic annotation (unreviewed entries).

Sub-pathway: D-glyceraldehyde 3-phosphate and beta-D-fructose 6-phosphate from D-ribose 5-phosphate and D-xylulose 5-phosphate (non-oxidative stage)
Step 2 of 3: transaldolase (EC 2.2.1.2). Genes: tal (SAMN06297468_0291, A0A1Y6EA63)
  D-sedoheptulose 7-phosphate + D-glyceraldehyde 3-phosphate = D-erythrose 4-phosphate + beta-D-fructose 6-phosphate [RHEA:17053]

Sub-pathway: D-ribulose 5-phosphate from D-glucose 6-phosphate (oxidative stage)
Step 1 of 3: glucose-6-phosphate dehydrogenase (NADP(+)) (EC 1.1.1.49); glucose-6-phosphate dehydrogenase [NAD(P)(+)] (EC 1.1.1.363). Genes: zwf (SAMN06297468_0755, A0A1Y6EPA7)
  D-glucose 6-phosphate + NADP(+) = 6-phospho-D-glucono-1,5-lactone + NADPH + H(+) [RHEA:15841]
